Organism: Desulfobulbus oralis HOT041ORNL, genome GCF_002952055.1 (Thermodesulfobacteriota); 5 of 9 orthologous groups of one pathway present.

- UbiA, 4-hydroxybenzoate polyprenyltransferase (COG0382; EC 2.5.1.39): CAY53_RS00435 (WP_104935464.1, 477 aa), CAY53_RS06320 (WP_104936413.1, 284 aa)
- UbiD, 3-polyprenyl-4-hydroxybenzoate decarboxylase catalytic subunit (COG0043; EC 4.1.1.98): CAY53_RS04595 (WP_104936129.1, 586 aa)
- UbiX, 3-polyprenyl-4-hydroxybenzoate decarboxylase partner subunit (COG0163; EC 2.5.1.129): CAY53_RS10550 (WP_104937072.1, 189 aa), CAY53_RS10605 (WP_245874930.1, 60 aa)
- AarF, Probable protein kinase of UbiI (COG0661): CAY53_RS11615 (WP_104937234.1, 566 aa)
- UbiG, 2-polyprenyl-6-hydroxyphenol methylase (COG2227; EC 2.1.1.222): CAY53_RS12630 (WP_146106442.1, 1739 aa)
Not found in this genome: UbiC (COG3161), UbiH (COG0654), COQ7 (COG2941), COQ4 (COG5031)

Pathway or system: Ubiquinone biosynthesis.
